# Mitophagy - animal - Nomia melanderi (Alkali bee)
KEGG pathway nmea04137
Organism: Nomia melanderi (Alkali bee) (Eukaryotes > Animals > Insects > Hymenoptera)
The steps and any description are KEGG's general ones. This genome's genes are matched to them by orthology.
Class: Cellular Processes > Transport and catabolism

Mitochondria act as the energy powerhouse of the cell, and are essential for eukaryotic cells to grow and function normally. However, deleterious byproducts of oxidative phosphorylation process called reactive oxidative species (ROS) lead to mitochondrial dysfunction. If the damage is too excessive to be repaired, such mitochondria are selectively recognized and targeted for degradation by a specific mode of autophagy, termed mitophagy. The loss of the mitochondrial membrane potential can induce mitophagy, involving the kinase PINK1 and the E3 ligase Parkin. PINK1 serves as the sensor for the mitochondrial depolarization and recruits Parkin, followed by ubiquitin-dependent recruitment of mitophagy receptors. There are also several PINK1/Parkin-independent mitophagy pathways, in which a group of LIR-containing receptors are required in response to different stimuli. Mitophagy contributes to the maintenance of a healthy mitochondrial network and the prevention of programmed cell death.

Interactions and regulation (reference wiring, genes placed by orthology)
* Key: -> activation, -| inhibition, => induced expression, =| repressed expression, --- binding, -+- dissociation, ..> indirect effect, -/- lost interaction, ... state change.
* 116426163 [AMFR] -> the complex of RpL40 group (RpL40, RpS27A, 116434269 [UBB], Ubi-p63E, 116431159 [UBB_C]) + Marf group (Marf, Miro, Tom70, 116426653 [FKBP8]) (ubiquitination)
* Smurf -> the complex of RpL40 group + Marf group (ubiquitination)
* 116433333 [MARCH5] -> the complex of RpL40 group + Marf group (ubiquitination)
* 116425820 [AMBRA1] -> Pink1; HUWE1
* Pink1 -> 116425219 [BCL2L1] (phosphorylation)
* 116425219 [BCL2L1] -| 116430382 [PGAM5]
* 116430382 [PGAM5] -| 116426350 [FUNDC1] (dephosphorylation)
* 116426350 [FUNDC1] --- Atg8a/116427625 [MAP1LC]
* HUWE1 -> the complex of RpL40 group + Marf group (ubiquitination)
* the complex of Pink1 + 116431873 [TOM40]/116432599 [TOM40] + Tom70 + Tom20 -> 116426935 [SIAH1]; ari-1; Atg6
* the complex of Pink1 + 116431873 [TOM40]/116432599 [TOM40] + Tom70 + Tom20 -> park (phosphorylation)
* ari-1 -> the complex of RpL40 group + Marf group (ubiquitination)
* 116426935 [SIAH1] -> the complex of RpL40 group + Marf group (ubiquitination)
* park -> the complex of RpL40 group + Marf group (ubiquitination)
* park -| Marf
* Mul1 -> the complex of RpL40 group + Marf group (ubiquitination)
* IKKepsilon -> ref(2)P (phosphorylation)
* ref(2)P --- Atg8a/116427625 [MAP1LC]
* 116429843 [USP8] -> park
* Usp30 -| Marf group
* Marf group --- ref(2)P
* CkIIalpha/CkIIbeta -| 116426350 [FUNDC1] (phosphorylation)
* Src64B -| 116426350 [FUNDC1] (phosphorylation)
* BNIP3 --- Atg8a/116427625 [MAP1LC]
* 116424142 [EIF2AK3] -> eIF2alpha (phosphorylation)
* eIF2alpha -> crc
* crc => park
* Ras85D/Ras64B/116432127 [MRAS] -> sima (indirect effect)
* sima => BNIP3
* bsk -> Jra (phosphorylation)
* 116426653 [FKBP8] --- Atg8a/116427625 [MAP1LC]
* Mul1 --- Atg8a/116427625 [MAP1LC]
* 116430933 [SAM50] --- Atg8a/116427625 [MAP1LC]
* Phb2 --- Atg8a/116427625 [MAP1LC]
* 116429092 [MTX]/116431202 [MTX] --- Atg8a/116427625 [MAP1LC]
* Rabex-5 -> Rab5
* the complex of Mon1 + Ccz1 -> Rab7
* Fis1 -> Tbc1d15-17
* Tbc1d15-17 -> Rab7

Genes
* 116425820: activating molecule in BECN1-regulated autophagy protein 1-like isoform X1 [K17985]
* Pink1 (116426260): serine/threonine-protein kinase PINK1, mitochondrial [K05688; EC 2.7.11.1]
* 116431873: mitochondrial import receptor subunit TOM40 homolog 1-like [K11518]
* 116432599: mitochondrial import receptor subunit TOM40 homolog 1-like [K11518]
* Tom20 (116427843): mitochondrial import receptor subunit TOM20 homolog [K17770]
* Tom70 (116433761): mitochondrial import receptor subunit TOM70 [K17768]
* park (116428792): E3 ubiquitin-protein ligase parkin [K04556; EC 2.3.2.31]
* 116433333: E3 ubiquitin-protein ligase MARCH5-like [K10660; EC 2.3.2.27]
* Smurf (116425448): E3 ubiquitin-protein ligase SMURF1 [K04678; EC 2.3.2.26]
* 116426163: E3 ubiquitin-protein ligase AMFR-like isoform X1 [K10636; EC 2.3.2.36]
* Mul1 (116430612): mitochondrial E3 ubiquitin protein ligase 1 isoform X1 [K15688; EC 2.3.2.27]
* HUWE1 (116426833): E3 ubiquitin-protein ligase HUWE1 [K10592; EC 2.3.2.26]
* 116426935: E3 ubiquitin-protein ligase SIAH1-like [K04506; EC 2.3.2.27]
* ari-1 (116425312): potential E3 ubiquitin-protein ligase ariadne-1 [K11968; EC 2.3.2.31]
* Marf (116434944): transmembrane GTPase Marf [K06030; EC 3.6.5.-]
* Miro (116428241): mitochondrial Rho GTPase isoform X1 [K07870; EC 3.6.5.-]
* RpL40 (116433530): ubiquitin-60S ribosomal protein L40 [K02927]
* RpS27A (116432911): ubiquitin-40S ribosomal protein S27a [K02977]
* 116434269: polyubiquitin-B [K04551]
* Ubi-p63E (116429434): polyubiquitin [K08770]
* 116431159: polyubiquitin-A isoform X1 [K08770]
* ref(2)P (116430075): sequestosome-1 isoform X1 [K14381]
* IKKepsilon (116433124): serine/threonine-protein kinase TBK1 [K05410; EC 2.7.11.10]
* Atg8a (116427076): gamma-aminobutyric acid receptor-associated protein [K08341]
* 116427625: microtubule-associated proteins 1A/1B light chain 3A-like [K10435]
* Atg6 (116427511): beclin-1-like protein isoform X1 [K08334]
* 116429843: ubiquitin carboxyl-terminal hydrolase 8 [K11839; EC 3.4.19.12]
* Usp30 (116432800): ubiquitin carboxyl-terminal hydrolase 30 [K11851; EC 3.4.19.12]
* 116425219: uncharacterized protein LOC116425219 [K04570]
* 116430382: serine/threonine-protein phosphatase Pgam5, mitochondrial-like [K15637; EC 3.1.3.16]
* CkIIalpha (116428205): casein kinase II subunit alpha [K03097; EC 2.7.11.1]
* CkIIbeta (116434856): casein kinase II subunit beta isoform X1 [K03115]
* Src64B (116426237): tyrosine-protein kinase Src64B isoform X1 [K05704; EC 2.7.10.2]
* 116426350: FUN14 domain-containing protein 2 isoform X1 [K17986]
* BNIP3 (116431355): BCL2/adenovirus E1B 19 kDa protein-interacting protein 3 [K15464]
* 116426653: peptidyl-prolyl cis-trans isomerase FKBP8 [K09574; EC 5.2.1.8]
* 116430933: sorting and assembly machinery component 50 homolog B isoform X1 [K07277]
* Phb2 (116427110): prohibitin-2 [K17081]
* 116429092: metaxin-2-like isoform X1 [K17776]
* 116431202: metaxin-1 isoform X1 [K17776]
* 116424142: eukaryotic translation initiation factor 2-alpha kinase-like isoform X1 [K08860; EC 2.7.11.1]
* eIF2alpha (116431089): eukaryotic translation initiation factor 2 subunit 1 [K03237]
* crc (116431894): activating transcription factor of chaperone-like isoform X1 [K04374]
* bsk (116434870): stress-activated protein kinase JNK [K04440; EC 2.7.11.24]
* Jra (116429394): transcription factor AP-1 [K04448]
* Ras85D (116434412): ras-like protein 1 [K07827]
* 116432127: ras-related protein M-Ras-like [K07831]
* Ras64B (116433027): ras-like protein 2 isoform X1 [K07830]
* sima (116434147): hypoxia-inducible factor 3-alpha isoform X1 [K08268]
* foxo (116426677): forkhead box protein O-like [K09408]
* Rabex-5 (116433753): rab5 GDP/GTP exchange factor [K20131]
* Rab5 (116425515): ras-related protein Rab-5C isoform X1 [K07887, K07888]
* Mon1 (116427367): vacuolar fusion protein MON1 homolog A [K20195]
* Ccz1 (116432970): vacuolar fusion protein CCZ1 homolog [K27045]
* Rab7 (116433061): ras-related protein Rab-7a [K07897; EC 3.6.5.2]
* Tbc1d15-17 (116427260): TBC1 domain family member 15-like [K20168]
* Fis1 (116430044): mitochondrial fission 1 protein [K17969]
* Atg9 (116425949): autophagy-related protein 9A isoform X1 [K17907]
* TER94 (116432988): transitional endoplasmic reticulum ATPase TER94 [K13525]
